Cell wall organisation
Lonicera japonica, MapMan bin assignment (PLAZA 5.0)

Identifier: 21
Child terms with annotated genes: Cell wall organisation > cellulose (57); Cell wall organisation > Casparian strip formation (10); Cell wall organisation > hemicellulose (109); Cell wall organisation > pectin (194); Cell wall organisation > cell wall proteins (93); Cell wall organisation > cell wall hydroxycinnamic acids (2); Cell wall organisation > lignin (41); Cell wall organisation > callose (22); Cell wall organisation > sporopollenin (12); Cell wall organisation > cutin and suberin (62)

Cell wall organisation > cellulose (57):
Lj1A1122G43, Lj1A1174T76, Lj1A866T45, Lj2A1198T68, Lj2A1201T50, Lj2A385G21, Lj2A390T40, Lj2C1144T9, Lj2C168T15, Lj2C604T2, Lj2C604T3, Lj2C604T4, Lj3C850T11, Lj4A121G74, Lj4A150T39, Lj4A62T63, Lj4A729T43, Lj4A770T65, Lj4C698T16, Lj4C730T1, Lj4C766T11, Lj4C880G9, Lj4C93T7, Lj5A135T37, Lj5A185T61,
Lj5A310T39, Lj5C124T4, Lj5C255T23, Lj5P269T16, Lj6A60T45, Lj6A684T56, Lj6A741T76, Lj6C804T20, Lj7A344T47, Lj7A366T73, Lj7A571T39, Lj7C375T19, Lj7C578G16, Lj8A166T90, Lj8A208T63, Lj8A680T47, Lj8A694T47, Lj8C204G3, Lj8C690T4, Lj9A240T73, Lj9A389T68, Lj9A439T47, Lj9A449T51, Lj9A696T50, Lj9C633T3,
Lj9C719T5, Lju124C41T4, Lju361A4T49, Lju361C2T0, Lju361C4T12, Lju361P1T3, Lju41A35T61

Cell wall organisation > Casparian strip formation (10):
Lj1P161T39, Lj2A143T30, Lj2C968G4, Lj3C1035T18, Lj4A111G59, Lj7A625T78, Lj7P133T14, Lj9C688G7, Lju1767C0T9, Lju41A9T75

Cell wall organisation > hemicellulose (109):
Lj4A76T65, Lj4A204T69, Lj1C21T5, Lj2P1142T56, Lj1C832T2, Lj6P765T11, Lj4A55T43, Lj8A111T53, Lj2C72T11, Lj1A21T73, Lj2A1011T29, Lj7A84T38, Lju41C28T11, Lj4A849G55, Lj3C986T7, Lj7C747T9, Lj4A163G75, Lj3C1058T7, Lj1A242T18, Lj1A833G57, Lj5A170T101, Lj7A109T44, Lj9C694T3, Lj8A588G22, Lj6P676T16,
Lj2A68T59, Lj9A541T93, Lj1C721T2, Lj7A80T14, Lj4A155G86, Lj4A163T75, Lj5A24T53, Lj7C409T17, Lj1P986T10, Lj4C749T1, Lj6C814G17, Lj6C615T18, Lju41A28G111, Lj3C887T8, Lj2P1201T33, Lj2C153G10, Lj9P467T35, Lj6A814T107, Lj4A691T77, Lju41C28T20, Lj1A1183T68, Lj1A233T8, Lj1C74T15, Lj9C33T6, Lj4P132T30,
Lj5A86T70, Lj2A1011T27, Lj7A365G40, Lj9A488T60, Lj1A208T40, Lj1A961T77, Lj7C418T4, Lj8C229G14, Lj2A310T43, Lj8A35T80, Lj5C215G13, Lj2A230T64, Lj8C210G14, Lj9A591G84, Lj8A314T32, Lj6A759T77, Lj2C618T7, Lj3C834G9, Lj1A95T45, Lj2A995T22, Lj7A75T29, Lj3C947T8, Lj9A466T79, Lj6P801T34, Lj5P270T59,
Lj8C540G2, Lj1C958T4, Lj1A961T76, Lj2A96T69, Lj8A317T44, Lj2C27T11, Lj2A128T37, Lj2A108G34, Lj4A36T69, Lj5C535T7, Lj5C215T12, Lj7A81T14, Lj4A782T83, Lj7C306G6, Lj2C58T5, Lj8A170G73, Lj4A81T71, Lj5C108G6, Lj2A120T44, Lj5P108T30, Lj5C108T8, Lj2A68G59, Lj9P297T19, Lju41C32T2, Lj6P799T17,
Lj4P252T15, Lj8A65T45, Lj2C68T7, Lj4A751T48, Lj5A215G58, Lj4C45T3, Lj2P1142T38, Lj8C546G3, Lj1A765G34

Cell wall organisation > pectin (194):
Lj1A1016G72, Lj1A1043T30, Lj1A1055T69, Lj1A1055T70, Lj1A1152T40, Lj1A1206T62, Lj1A1233T68, Lj1A189T50, Lj1A22G98, Lj1A23T80, Lj1A663T71, Lj1A800G33, Lj1A801T72, Lj1A82T77, Lj1A888T38, Lj1A889T104, Lj1A981T85, Lj1A982T80, Lj1C1000G13, Lj1C1016T4, Lj1C1079G5, Lj1C1146T5, Lj1C1148G7, Lj1C13T7, Lj1C189T4,
Lj1C801T3, Lj1C981T13, Lj2A1135T39, Lj2A1197T80, Lj2A1198G63, Lj2A119G61, Lj2A1215T55, Lj2A125T57, Lj2A207T58, Lj2A216T53, Lj2A22G69, Lj2A265T49, Lj2A265T50, Lj2A288T69, Lj2A308T38, Lj2A343T74, Lj2A52T89, Lj2A537T52, Lj2A604T60, Lj2C1204T13, Lj2C123G4, Lj2C341G8, Lj2C381G5, Lj2C429G4, Lj3A1034T86,
Lj3A1053G43, Lj3A679T37, Lj3A686T56, Lj3A716G75, Lj3A828T80, Lj3A831T88, Lj3A840T135, Lj3A866T66, Lj3A904T81, Lj3C414T4, Lj3C584T8, Lj3C686T2, Lj3C823G7, Lj3C828G17, Lj3C937G5, Lj3C946G4, Lj3C968G9, Lj3P684T16, Lj3P685T8, Lj3P824T26, Lj4A113T66, Lj4A166T81, Lj4A247G30, Lj4A250T98, Lj4A307T54,
Lj4A375T14, Lj4A635G22, Lj4A702T42, Lj4A716T77, Lj4A719T63, Lj4A720G64, Lj4A77T51, Lj4A849T56, Lj4A917T70, Lj4A922G51, Lj4A922T52, Lj4A922T53, Lj4C106T5, Lj4C125T1, Lj4C29T7, Lj4C307T7, Lj4C32T12, Lj5A115T71, Lj5A136T90, Lj5A168T100, Lj5A193T99, Lj5A218T91, Lj5A229T68, Lj5A243T95, Lj5A29T57,
Lj5A316T24, Lj5A352T45, Lj5A352T46, Lj5A404G40, Lj5A405T29, Lj5A413T25, Lj5A44G111, Lj5C101T7, Lj5C179T5, Lj5C223T6, Lj5C29T4, Lj5C414T1, Lj5C45G8, Lj5P411T3, Lj5P412T10, Lj6A165T8, Lj6A574T39, Lj6A611G51, Lj6A681T37, Lj6A688G78, Lj6A688T80, Lj6A741G96, Lj6A817T56, Lj6C681T3, Lj6C789G1,
Lj6C805G9, Lj6C806T3, Lj6P680T41, Lj6P793T70, Lj7A122T6, Lj7A164T19, Lj7A168T13, Lj7A168T14, Lj7A173T15, Lj7A175T10, Lj7A189T20, Lj7A191T9, Lj7A199T9, Lj7A247T23, Lj7A401T74, Lj7A401T75, Lj7A490T62, Lj7A518T105, Lj7A532T48, Lj7A666G76, Lj7A692T66, Lj7A693T101, Lj7A725G49, Lj7A89G45, Lj7A89G46,
Lj7C177T1, Lj7C182T2, Lj7C202T1, Lj7C247T11, Lj7C401T6, Lj7C524T8, Lj7C675G5, Lj7C693T29, Lj7C725T12, Lj7C751T8, Lj7C755G7, Lj8A156T78, Lj8A166G84, Lj8A324G110, Lj8A332T71, Lj8A332T75, Lj8A332T76, Lj8A334T71, Lj8A411T75, Lj8A50G56, Lj8A54T73, Lj8C50G7, Lj9A237G28, Lj9A318T105, Lj9A339T50,
Lj9A410T69, Lj9A472T91, Lj9A538T110, Lj9A538T111, Lj9A567T71, Lj9A567T74, Lj9A574G30, Lj9A594G57, Lj9C374T7, Lj9C437T16, Lj9C518T6, Lj9C633T8, Lj9P450T18, Lj9P455T43, Lju2073A0G61, Lju41A44T89, Lju41C25T9, Lju41C26T10, Lju891A0T24

Cell wall organisation > cell wall proteins (93):
Lj1A1138G47, Lj1A1168G72, Lj1A151T35, Lj1A49T58, Lj1A49T59, Lj1A726T39, Lj1A797T64, Lj1A845T43, Lj1A937T96, Lj1A966T38, Lj1C709T2, Lj1C709T3, Lj1C939T7, Lj1P154T18, Lj1P274T22, Lj1P459T0, Lj1P713T35, Lj1P787T32, Lj1P889T54, Lj2A1030T59, Lj2A1062T47, Lj2A1063G79, Lj2A1101T53, Lj2A202T58, Lj2A247T89,
Lj2A323T71, Lj2A60T52, Lj2C228T13, Lj2C229T8, Lj2C37G5, Lj2C37T11, Lj2C94T1, Lj2P111T32, Lj2P117T22, Lj2P1199T22, Lj2P716T7, Lj3A181T53, Lj3A187T28, Lj3A732G71, Lj3A732G72, Lj3A967T72, Lj3C837G9, Lj3C913T7, Lj3P1031T20, Lj3P1035T39, Lj3P180T17, Lj3P187T15, Lj3P732T41, Lj4A783T82, Lj4A800G37,
Lj4C111T17, Lj4C18G8, Lj4C252T9, Lj4P158T47, Lj4P775T23, Lj5A118T77, Lj5A170T105, Lj5A173T69, Lj5C110T5, Lj5C679T10, Lj5P241T33, Lj6A605T81, Lj6A725T106, Lj6A786T65, Lj6C602T7, Lj6C602T8, Lj6C605T5, Lj6P610T26, Lj7A640T28, Lj7A726G24, Lj7P646T19, Lj7P711T18, Lj8A136T89, Lj8A178T75, Lj8A55T85,
Lj8C276T11, Lj8C289G1, Lj8C8T8, Lj8P120T45, Lj8P132T44, Lj9A320T31, Lj9A366G76, Lj9A403T62, Lj9A457T109, Lj9A465T67, Lj9C572G12, Lj9P364T38, Lj9P619T29, Lju1163C0T14, Lju124C23T8, Lju41A46T85, Lju41C10T6, Lju7163C0T1

Cell wall organisation > cell wall hydroxycinnamic acids (2):
Lj7A648T56, Lj7A648T58

Cell wall organisation > lignin (41):
- Lj4A209T43
- Lj2A92T93
- Lj4C717G5
- Lj9C494T3
- Lj5C80T5
- Lj4A33T87
- Lj1A950T55
- Lj1A1227T97
- Lj7P737T30
- Lj4C738G5
- Lj1A8T50
- Lj5A214T64
- Lj5A7T12
- Lj9A718T43
- Lj5A66T62
- Lj9A492T54
- Lj1C995T11
- Lj7A72T10
- Lj7C578T5
- Lj3A1010G53
- Lj2C1077T5
- Lj7C741T11
- Lj2A459T41
- Lj4A628T60
- Lj1A1082G64
- Lj3A956T50
- Lj8A453G52
- Lj9C26T2
- Lj5A211T78
- Lj4P715T18
- Lj8A453T55
- Lj4C315T1
- Lj8A452T61
- Lj4C315T3
- Lj8C25T10
- Lj9A504G55
- Lj9A24T28
- Lj2A92G92
- Lj9C322T8
- Lj1A148T53
- Lj4C315T0

Cell wall organisation > callose (22):
Lj1P722T23, Lj1C819G2, Lj2A522G72, Lj2C673G5, Lj1C481G9, Lj2A521G71, Lj1A1232T93, Lj2P725T20, Lj3P29T5, Lj1P722T17, Lj3A865T78, Lj1C602G2, Lj3P30T30, Lj9C621T7, Lj3P1T11, Lj1P1205T38, Lj8A198T55, Lj1C478G5, Lj4C844G3, Lj2A153T85, Lj9C474T2, Lj6P740T45

Cell wall organisation > sporopollenin (12):
- Lj3A957T35
- Lj1A898T82
- Lj3A1035G46
- Lj6C759T6
- Lj9A408T82
- Lj9A407T55
- Lj6C839G6
- Lj1A893T55
- Lj6A827T50
- Lj6P730T67
- Lj9A561T45
- Lj8A182G65

Cell wall organisation > cutin and suberin (62):
- Lj1A1002T28
- Lj1A1099G42
- Lj1A1101G18
- Lj1A1101T22
- Lj1A1102T20
- Lj1C1025G8
- Lj1C1069G3
- Lj1C1069T12
- Lj1C241G2
- Lj1C86G10
- Lj2A156T50
- Lj2A77T28
- Lj2A983G13
- Lj2C1131T2
- Lj2C1137T12
- Lj2C27T15
- Lj2C48T4
- Lj2C48T6
- Lj2C625T5
- Lj2C908G4
- Lj2C982G0
- Lj2C983G0
- Lj2P183T30
- Lj3A906G55
- Lj3A906T60
- Lj3A906T63
- Lj3A931T45
- Lj3A955G36
- Lj3P901T44
- Lj4A40T47
- Lj4C549T0
- Lj4C550T6
- Lj4C578T2
- Lj4C578T4
- Lj5C822G0
- Lj5C93T6
- Lj6A777T41
- Lj6C717G27
- Lj6C835T0
- Lj6P827T20
- Lj7A500T119
- Lj7A511G75
- Lj7A612T75
- Lj7A713T52
- Lj7A722T44
- Lj7C500T10
- Lj7P511T22
- Lj8A135T101
- Lj8A199T29
- Lj8A81T82
- Lj9A410T70
- Lj9A481T53
- Lj9A490T25
- Lj9A57G12
- Lj9A584G63
- Lj9A68T8
- Lj9A710G63
- Lju2622A0G4
- Lju41C6T1
- Lju926A0T28
- Lju99A12G93
- Lju99C12T2
